Organism: Solanum lycopersicum
Source: MapMan bin assignment (MapMan store resource 539)

Genes assigned to this bin (2):
- BCCP1 (biotin carboxylase carrier protein)
- LOC101259549 (biotin carboxyl carrier protein of acetyl-CoA carboxylase 1, chloroplastic)

MapMan bin: Lipid metabolism > fatty acid metabolism > acetyl-CoA carboxylation > polymeric acetyl-CoA carboxylase complex > BC-BCCP-BADC subcomplex > biotin carboxyl carrier subunit (BCCP)
Identifier: 5.1.3.2.3.2
Parent bin: Lipid metabolism > fatty acid metabolism > acetyl-CoA carboxylation > polymeric acetyl-CoA carboxylase complex > BC-BCCP-BADC subcomplex
